Pathway: Aminoacyl-tRNA biosynthesis - Fretibacter rubidus
KEGG pathway frb00970
Organism: Fretibacter rubidus (Prokaryotes > Bacteria > Alphaproteobacteria > Fretibacter)
Genes are placed on KEGG's reference pathway by orthology. The organism may not use every step.
Only part of this genome's gene assignments is listed here.
Class: Genetic Information Processing > Translation

Reactions:
* L-Tyrosine => L-Tyrosyl-tRNA(Tyr). ATP + L-Tyrosine + tRNA(Tyr) <=> AMP + Diphosphate + L-Tyrosyl-tRNA(Tyr) (R02918, EC 6.1.1.1). Catalysed by tyrosyl-tRNA synthetase: tyrS (AB6B37_07045).
* L-Alanine => L-Alanyl-tRNA. ATP + L-Alanine + tRNA(Ala) <=> AMP + Diphosphate + L-Alanyl-tRNA (R03038, EC 6.1.1.7). Catalysed by alanyl-tRNA synthetase: alaS (AB6B37_09440).
* L-Arginine => L-Arginyl-tRNA(Arg). ATP + L-Arginine + tRNA(Arg) <=> AMP + Diphosphate + L-Arginyl-tRNA(Arg) (R03646, EC 6.1.1.19). Catalysed by arginyl-tRNA synthetase: argS (AB6B37_04440).
* L-Asparaginyl-tRNA(Asn) => L-Aspartyl-tRNA(Asn). L-Asparaginyl-tRNA(Asn) + L-Glutamate + Orthophosphate + ADP <=> L-Aspartyl-tRNA(Asn) + L-Glutamine + ATP + H2O (R04212, EC 6.3.5.6). Catalysed by aspartyl-tRNA(Asn)/glutamyl-tRNA(Gln) amidotransferase subunit A: gatA (AB6B37_11700); aspartyl-tRNA(Asn)/glutamyl-tRNA(Gln) amidotransferase subunit B: gatB (AB6B37_11695); aspartyl-tRNA(Asn)/glutamyl-tRNA(Gln) amidotransferase subunit C: gatC (AB6B37_11705).
* L-Cysteine => L-Cysteinyl-tRNA(Cys). ATP + L-Cysteine + tRNA(Cys) <=> AMP + Diphosphate + L-Cysteinyl-tRNA(Cys) (R03650, EC 6.1.1.16). Catalysed by cysteinyl-tRNA synthetase: cysS (AB6B37_04620).
* Glutaminyl-tRNA => L-Glutamyl-tRNA(Gln). Glutaminyl-tRNA + L-Glutamate + Orthophosphate + ADP <=> L-Glutamyl-tRNA(Gln) + L-Glutamine + ATP + H2O (R03905, EC 6.3.5.7). Catalysed by aspartyl-tRNA(Asn)/glutamyl-tRNA(Gln) amidotransferase subunit A: gatA; aspartyl-tRNA(Asn)/glutamyl-tRNA(Gln) amidotransferase subunit B: gatB; aspartyl-tRNA(Asn)/glutamyl-tRNA(Gln) amidotransferase subunit C: gatC.
* Glycine => Glycyl-tRNA(Gly). ATP + Glycine + tRNA(Gly) <=> AMP + Diphosphate + Glycyl-tRNA(Gly) (R03654, EC 6.1.1.14). Catalysed by glycyl-tRNA synthetase beta chain: glyS (AB6B37_00760).
* L-Histidine => L-Histidyl-tRNA(His). ATP + L-Histidine + tRNA(His) <=> AMP + Diphosphate + L-Histidyl-tRNA(His) (R03655, EC 6.1.1.21). Catalysed by histidyl-tRNA synthetase: hisS (AB6B37_01655).
* L-Isoleucine => L-Isoleucyl-tRNA(Ile). ATP + L-Isoleucine + tRNA(Ile) <=> AMP + Diphosphate + L-Isoleucyl-tRNA(Ile) (R03656, EC 6.1.1.5). Catalysed by isoleucyl-tRNA synthetase: ileS (AB6B37_04190).
* L-Leucine => L-Leucyl-tRNA. ATP + L-Leucine + tRNA(Leu) <=> AMP + Diphosphate + L-Leucyl-tRNA (R03657, EC 6.1.1.4). Catalysed by leucyl-tRNA synthetase: leuS (AB6B37_14425).
* L-Lysine => L-Lysyl-tRNA. ATP + L-Lysine + tRNA(Lys) <=> AMP + Diphosphate + L-Lysyl-tRNA (R03658, EC 6.1.1.6). Catalysed by lysyl-tRNA synthetase, class I: AB6B37_12090.
* L-Methionine => L-Methionyl-tRNA. ATP + L-Methionine + tRNA(Met) <=> AMP + Diphosphate + L-Methionyl-tRNA (R03659, EC 6.1.1.10). Catalysed by methionyl-tRNA synthetase: metG (AB6B37_02540).
* L-Methionyl-tRNA + 10-Formyltetrahydrofolate <=> Tetrahydrofolate + N-Formylmethionyl-tRNA (R03940, EC 2.1.2.9). Catalysed by methionyl-tRNA formyltransferase: fmt (AB6B37_00855).
* L-Phenylalanine => L-Phenylalanyl-tRNA(Phe). ATP + L-Phenylalanine + tRNA(Phe) <=> AMP + Diphosphate + L-Phenylalanyl-tRNA(Phe) (R03660, EC 6.1.1.20). Catalysed by phenylalanyl-tRNA synthetase alpha chain: pheS (AB6B37_13265); phenylalanyl-tRNA synthetase beta chain: pheT (AB6B37_13250).
* L-Proline => L-Prolyl-tRNA(Pro). ATP + L-Proline + tRNA(Pro) <=> AMP + Diphosphate + L-Prolyl-tRNA(Pro) (R03661, EC 6.1.1.15). Catalysed by prolyl-tRNA synthetase: proS (AB6B37_05955).
* L-Serine => L-Seryl-tRNA(Ser). ATP + L-Serine + tRNA(Ser) <=> AMP + Diphosphate + L-Seryl-tRNA(Ser) (R03662, EC 6.1.1.11). Catalysed by seryl-tRNA synthetase: serS (AB6B37_09320).
* L-Threonine => L-Threonyl-tRNA(Thr). ATP + L-Threonine + tRNA(Thr) <=> AMP + Diphosphate + L-Threonyl-tRNA(Thr) (R03663, EC 6.1.1.3). Catalysed by threonyl-tRNA synthetase: thrS (AB6B37_13080).
* L-Tryptophan => L-Tryptophanyl-tRNA(Trp). ATP + L-Tryptophan + tRNA(Trp) <=> AMP + Diphosphate + L-Tryptophanyl-tRNA(Trp) (R03664, EC 6.1.1.2). Catalysed by tryptophanyl-tRNA synthetase: trpS (AB6B37_13310).
* L-Aspartate => L-Aspartyl-tRNA(Asp). tRNA(Asp) + L-Aspartate + ATP <=> L-Aspartyl-tRNA(Asp) + Diphosphate + AMP (R05577, EC 6.1.1.12). Catalysed by aspartyl-tRNA synthetase: aspS (AB6B37_09035).
* L-Glutamate => L-Glutamyl-tRNA(Glu). tRNA(Glu) + L-Glutamate + ATP <=> L-Glutamyl-tRNA(Glu) + Diphosphate + AMP (R05578, EC 6.1.1.17). Catalysed by glutamyl-tRNA synthetase: gltX (AB6B37_06065), gltX (AB6B37_06180).
* L-Serine => L-Seryl-tRNA(Sec). ATP + L-Serine + tRNA(Sec) <=> AMP + Diphosphate + L-Seryl-tRNA(Sec) (R08218, EC 6.1.1.11). Catalysed by seryl-tRNA synthetase: serS.

Other genes on the map:
* AB6B37_01945: tRNA-Ala [K14218]
* AB6B37_15515: tRNA-Ala [K14218]
* AB6B37_02070: tRNA-Arg [K14219]
* AB6B37_04700: tRNA-Arg [K14219]
* AB6B37_05035: tRNA-Arg [K14219]
* AB6B37_15135: tRNA-Arg [K14219]
* AB6B37_02745: tRNA-Asn [K14220]
* AB6B37_05760: tRNA-Asp [K14221]
* AB6B37_02735: tRNA-Cys [K14222]
* AB6B37_03475: tRNA-Gln [K14223]
* AB6B37_04675: tRNA-Glu [K14224]
* AB6B37_04240: tRNA-Gly [K14225]
* AB6B37_14975: tRNA-Gly [K14225]
* AB6B37_01645: tRNA-His [K14226]
* AB6B37_01940: tRNA-Ile [K14227]
* AB6B37_00610: tRNA-Leu [K14228]
* AB6B37_01045: tRNA-Leu [K14228]
* AB6B37_03405: tRNA-Leu [K14228]
* AB6B37_08965: tRNA-Leu [K14228]
* AB6B37_10800: tRNA-Leu [K14228]
* AB6B37_01595: tRNA-Lys [K14229]
* AB6B37_02025: tRNA-Met [K14230]
* AB6B37_06275: tRNA-Ile [K14230]
* AB6B37_12100: tRNA-Met [K14230]
* AB6B37_08080: tRNA-Phe [K14231]
* AB6B37_04625: tRNA-Pro [K14232]
* AB6B37_04685: tRNA-Pro [K14232]
* AB6B37_03705: tRNA-Ser [K14233]
* AB6B37_07185: tRNA-Ser [K14233]
* AB6B37_13720: tRNA-Ser [K14233]
* AB6B37_02535: tRNA-Thr [K14234]
* AB6B37_08650: tRNA-Thr [K14234]
* AB6B37_04250: tRNA-Trp [K14235]
* AB6B37_04235: tRNA-Tyr [K14236]
* AB6B37_05750: tRNA-Val [K14237]
* AB6B37_07660: tRNA-Val [K14237]
* AB6B37_13445: tRNA-Val [K14237]
